MapMan bin: Lipid metabolism > lipid droplet-associated activities > associated factor (OBAP)
Species: Oryza alta
Database: MapMan bin assignment (PLAZA 5.0)
Identifier: 5.9.7
Parent bin: Lipid metabolism > lipid droplet-associated activities

Genes assigned to this bin (6):
GWHGAZTO004859, GWHGAZTO005054, GWHGAZTO036253, GWHGAZTO057196, GWHGAZTO057377, GWHGAZTO085168
